Organism: Solanum tuberosum
Source: MapMan bin assignment (Mercator4 v7, UniTato)

Genes assigned to this bin (7):
Soltu.DM.01G039580, Soltu.DM.05G025610, Soltu.DM.06G003680, Soltu.DM.06G007230, Soltu.DM.06G014600, Soltu.DM.06G031750, Soltu.DM.09G026660

MapMan bin: 18 > 5 > 1 > 1 > 1 > 1
Identifier: 18.5.1.1.1.1
Parent bin: Protein modification > dephosphorylation > protein serine/threonine protein phosphatase activities > PPP Fe/Zn-dependent protein phosphatase activities > PP1-class protein phosphatase complex
